Novobiocin biosynthesis - Flagellimonas lutaonensis
KEGG pathway mlt00401
Organism: Flagellimonas lutaonensis (Prokaryotes > Bacteria > Bacteroidota > Flagellimonas)
Projected from a reference pathway through KEGG orthologs, so not all of it need apply to this organism.
Class: Metabolism > Biosynthesis of other secondary metabolites

Reactions
- L-Tyrosine <=> 3-(4-Hydroxyphenyl)pyruvate. L-Tyrosine + 2-Oxoglutarate <=> 3-(4-Hydroxyphenyl)pyruvate + L-Glutamate (R00734, EC 2.6.1.1, 2.6.1.9). Catalysed by aspartate aminotransferase: VC82_2130, VC82_2186; histidinol-phosphate aminotransferase: VC82_2749, VC82_1906.
- Prephenate => 3-(4-Hydroxyphenyl)pyruvate. Prephenate + NAD+ <=> 3-(4-Hydroxyphenyl)pyruvate + CO2 + NADH + H+ (R01728, EC 1.3.1.12). Catalysed by prephenate dehydrogenase: VC82_2071.
